DNA replication in Ottowia oryzae

Class: Genetic information processing. Proteins placed by automatic annotation (unreviewed entries).

Member: ribonucleoside-diphosphate reductase (EC 1.17.4.1). Genes: C6570_06740 (A0A2S0MDS6), C6570_06745 (A0A2S0MDZ1)
  a 2'-deoxyribonucleoside 5'-diphosphate + [thioredoxin]-disulfide + H2O = a ribonucleoside 5'-diphosphate + [thioredoxin]-dithiol [RHEA:23252]
